Nitrogen metabolism in Salipaludibacillus agaradhaerens DSM 8721
Subsystem of EMBL GEMs Salipaludibacillus agaradhaerens DSM 8721, a genome-scale metabolic model of Salipaludibacillus agaradhaerens DSM 8721. It holds 6 reactions and 4 genes.
The model file names no subsystems; reactions are grouped by the subsystem or pathway that their identifiers have in BiGG, VMH, KEGG or MetaCyc, so a group may be only a fragment of its pathway.

- Allantoin + H2O => Allantoate + H+ in the cytosol. Allantoinase (EC 3.5.2.5), encoded by WP_078577877.1.
- H+ + Nitrous oxide + NADH => H2O + NAD+ + Nitrogen in the cytosol. Nitrous oxide reductase (nadh) (EC 1.7.99.6), encoded by WP_078579821.1.
- 8 H+ + Nitrite + 6 Reduced ferredoxin => 2 H2O + Ammonium + 6 Oxidized ferredoxin in the cytosol. Ferredoxin-Nitrite Reductase (EC 1.7.7.1), encoded by WP_078577167.1.
- 3 Ubiquinol-8 [cytosol] + 2 H+ [periplasm] + Nitrite [periplasm] => 3 Ubiquinone-8 [cytosol] + 2 H2O [periplasm] + Ammonium [periplasm]. Nitrite Reductase (Ubiquinole-8, periplasm), no gene assigned.
- 3 Menaquinol 8 [cytosol] + 2 H+ [periplasm] + Nitrite [periplasm] => 3 Menaquinone 8 [cytosol] + 2 H2O [periplasm] + Ammonium [periplasm]. Nitrite Reductase (Menaquinole-8, periplasm), no gene assigned.
- 2 H+ + H2O + (-)-Ureidoglycolate => CO2 + Glyoxylate + 2 Ammonium in the cytosol. Ureidoglycolate hydrolase (EC 3.5.3.19), encoded by WP_078577865.1.

Genes: WP_078577877.1, WP_078579821.1, WP_078577167.1, WP_078577865.1